# Valine, leucine and isoleucine degradation - Pelodictyon luteolum
KEGG pathway plt00280
Organism: Pelodictyon luteolum (Prokaryotes > Bacteria > Chlorobiota > Pelodictyon)
Derived from the reference map by orthology, which does not show that the pathway is active here.
Class: Metabolism > Amino acid metabolism

[Propanoyl-CoA metabolism, propanoyl-CoA => succinyl-CoA (module M00741, partly present)]
Step 1: Propanoyl-CoA => (S)-Methylmalonyl-CoA. Reaction R01859. No gene is listed for this step.
Step 2: (S)-Methylmalonyl-CoA <=> (R)-Methylmalonyl-CoA. (R)-Methylmalonyl-CoA <=> (S)-Methylmalonyl-CoA (R02765, EC 5.1.99.1). Catalysed by methylmalonyl-CoA/ethylmalonyl-CoA epimerase: Plut_1289.
Step 3: (R)-Methylmalonyl-CoA <=> Succinyl-CoA (R00833, EC 5.4.99.2). Catalysed by methylmalonyl-CoA mutase: Plut_1291, Plut_1292.

[Further reactions]
L-Leucine <=> 4-Methyl-2-oxopentanoate. L-Leucine + 2-Oxoglutarate <=> 4-Methyl-2-oxopentanoate + L-Glutamate (R01090, EC 2.6.1.42). Catalysed by branched-chain amino acid aminotransferase: Plut_1601.
Enzyme N6-(dihydrolipoyl)lysine => Enzyme N6-(lipoyl)lysine. Enzyme N6-(dihydrolipoyl)lysine + NAD+ <=> Enzyme N6-(lipoyl)lysine + NADH + H+ (R07618, EC 1.8.1.4). Catalysed by dihydrolipoyl dehydrogenase: Plut_0784.
(S)-Methylmalonate semialdehyde => Methylmalonate. (S)-Methylmalonate semialdehyde + NAD+ + H2O <=> Methylmalonate + NADH + H+ (R03869, EC 1.2.1.3). Catalysed by aldehyde dehydrogenase (NAD+): Plut_0300.
L-Valine <=> 3-Methyl-2-oxobutanoic acid. L-Valine + 2-Oxoglutarate <=> 3-Methyl-2-oxobutanoic acid + L-Glutamate (R01214, EC 2.6.1.42). Catalysed by branched-chain amino acid aminotransferase: Plut_1601.
L-Isoleucine <=> (S)-3-Methyl-2-oxopentanoic acid. L-Isoleucine + 2-Oxoglutarate <=> (S)-3-Methyl-2-oxopentanoic acid + L-Glutamate (R02199, EC 2.6.1.42). Catalysed by branched-chain amino acid aminotransferase: Plut_1601.
